Regulon: F511_09550 targets
Species: Dorcoceras hygrometricum
Database: PlantRegMap
Method: promoter motif matches that lie in conserved elements or pass the FunTFBS conservation filter

Targets with a functional binding site (FunTFBS) (60):
F511_00209, F511_00394, F511_00540, F511_00992, F511_02330, F511_02791, F511_04401, F511_04432, F511_05097, F511_06032, F511_06046, F511_07080, F511_07134, F511_08449, F511_08705, F511_09517, F511_09866, F511_09909, F511_10743, F511_12430, F511_14750, F511_14751, F511_16030, F511_16489, F511_16511,
F511_18162, F511_19130, F511_20084, F511_21745, F511_21962, F511_22923, F511_23535, F511_24198, F511_24254, F511_26627, F511_26967, F511_27150, F511_27647, F511_27740, F511_28922, F511_29754, F511_30003, F511_31181, F511_31211, F511_31721, F511_32075, F511_32797, F511_32910, F511_33321, F511_34051,
F511_35012, F511_35116, F511_37933, F511_39475, F511_39992, F511_40113, F511_40725, F511_41862, F511_42018, F511_42492

Targets with a motif in a conserved element (137):
F511_31617, F511_33737, F511_30407, F511_32067, F511_14589, F511_07816, F511_09521, F511_27360, F511_35788, F511_31317, F511_10802, F511_33638, F511_04008, F511_12871, F511_13543, F511_10114, F511_02206, F511_22812, F511_16652, F511_21661, F511_19475, F511_00851, F511_31554, F511_39405, F511_00291,
F511_12844, F511_00668, F511_12878, F511_03924, F511_12795, F511_35590, F511_24956, F511_35448, F511_18460, F511_34498, F511_11340, F511_10532, F511_02079, F511_06175, F511_36506, F511_08721, F511_40541, F511_30987, F511_03537, F511_24331, F511_29458, F511_06916, F511_17064, F511_09374, F511_03962,
F511_31039, F511_35323, F511_13800, F511_29162, F511_02783, F511_08876, F511_29747, F511_29367, F511_27090, F511_37714, F511_05606, F511_08562, F511_13559, F511_38067, F511_24813, F511_01583, F511_21686, F511_16082, F511_26526, F511_03320, F511_36852, F511_05321, F511_08326, F511_33267, F511_38265,
F511_19064, F511_11151, F511_42777, F511_19534, F511_03063, F511_21667, F511_08183, F511_27589, F511_34497, F511_29091, F511_03796, F511_00486, F511_07238, F511_24850, F511_15111, F511_26783, F511_23499, F511_03322, F511_15675, F511_05240, F511_08750, F511_41752, F511_12166, F511_21200, F511_06367,
F511_23265, F511_20983, F511_23208, F511_12358, F511_21519, F511_36162, F511_17230, F511_07246, F511_19269, F511_24319, F511_35175, F511_41640, F511_16656, F511_13108, F511_34007, F511_20033, F511_21460, F511_02534, F511_30185, F511_17033, F511_38084, F511_20489, F511_32234, F511_21108, F511_08451,
F511_09118, F511_25706, F511_33458, F511_01049, F511_32536, F511_19929, F511_06082, F511_20002, F511_31265, F511_22515, F511_38154, F511_03829
